Organism: Danio rerio

Inferred computationally, by protein orthology, from the curated human pathway; names of forms and residue numbers follow that pathway's proteins.

Steps in order:

1. Uptake of Noradrenaline
Inputs: NAd [extracellular region]
Outputs: NAd [cytosol]
Catalysed by: SLC22A1,SLC22A2 [plasma membrane], neurotransmitter transmembrane transporter activity
Where:
  NAd = (R)-noradrenaline(1+)
  SLC22A1,SLC22A2 = any of slc22a2(1-555), Homologues of SLC22A1
  Homologues of SLC22A1 = any of slc22a3(1-554), slc22a2(1-554)
Evidence (PubMed): 9260930
Leads to: step 2

2. Catabolism of Noradrenaline
Inputs: NAd [cytosol] + O2 [cytosol] + H2O [cytosol]
Outputs: NH3 [cytosol] + H2O2 [cytosol] + 3,4-dihydroxyphenylglycolaldehyde [cytoplasm]
Catalysed by: MAOA:FAD [mitochondrial outer membrane], primary methylamine oxidase activity (EC 1.4.3.21)
Where:
  3,4-dihydroxyphenylglycolaldehyde = 3,4-dihydroxymandelaldehyde
  MAOA:FAD = complex of FAD(3-), MAOA
Evidence (PubMed): 8211186

Participating genes (3): maoa, slc22a2, slc22a3

These steps make up the pathway: Norepinephrine Neurotransmitter Release Cycle
Reactome R-DRE-181430; GO: neurotransmitter transport (GO:0006836)

Part of: Neurotransmitter release cycle

Evidence (PubMed): 17478680, 12519779, 17891149